# Carbon fixation pathways in prokaryotes - Aeromonas jandaei
KEGG pathway ajd00720
Organism: Aeromonas jandaei (Prokaryotes > Bacteria > other Gammaproteobacteria > Aeromonas)
The steps and any description are KEGG's general ones. This genome's genes are matched to them by orthology.
Only part of this genome's gene assignments is listed here.
Class: Metabolism > Energy metabolism

Carbon fixation is an important pathway for autotrophs living in various environments. Plants and cyanobacteria fix CO2 as organic compounds using solar energy mainly by the reductive pentose phosphate cycle (also called Calvin cycle, Calvin-Benson cycle, or Calvin-Benson-Bassham cycle). There are, at least, five additional carbon fixation pathways known to exist in autotrophic bacteria and archaea, which differ in reducing compounds, energy source, and oxygen sensitivity of enzymes. (i) The reductive citric acid cycle (Arnon-Buchanan cycle) is found in microaerophiles and anaerobes, such as green sulfur bacteria. In one complete turn of this cycle, four molecules of CO2 are fixed by the enzymes that are sensitive to oxygen, resulting in the production of one molecule of oxaloacetate, which is itself an intermediate of the cycle. (ii) The reductive acetyl-CoA pathway (Wood-Ljungdahl pathway) is found in strictly anaerobic bacteria and archaea (Proteobacteria, Planctomycetes, Spirochaetes, and Euryarchaeota), some of which are methane-forming. A bifunctional enzyme, carbon monoxide dehydrogenase/acetyl-CoA synthase, catalyzes the reactions from CO2 to CO and from CO2 to a methyl group, and then to generate acetyl-CoA. (iii) The 3-hydroxypropionate bicycle is found in some green non-sulphur bacteria of the family Chloroflexaceae. In one complete turn of this bicycle, three molecules of bicarbonate are converted into one molecule of pyruvate. In addition, this bicycle provides the secondary benefit of useful intermediates for biosynthesis: acetyl-CoA, glyoxylate, and succinyl-CoA. (iv) The hydroxypropionate-hydroxybutyrate cycle is found in aerobic Crenarchaeota, Acidianus, Metallosphaera, and Sulfolobales. Some of the intermediates and the carboxylation reactions are the same as in the 3-hydroxypropionate bicycle. One complete turn of this cycle generates two molecules of acetyl-CoA, one of which is reutilized in the the cycle and the other is removed for cell material biosynthesis. (v) The dicarboxylate-hydroxybutyrate cycle was named after its intermediates: succinate (a kind of dicarboxylate) and hydroxybutyrate. This cycle has been found only in Ignicoccus hospitals, a strictly anaerobic hyperthermophilic archaea. Recent genome study suggests that this cycle may exist in Desulfurococcales (to which Ignicoccus belongs) and Thermoproteales (a taxon close to the origin of archaea). The first half of the cycle, from acetyl-CoA to succinate-CoA, corresponds to the reductive citric acid cycle and the latter half of the cycle, from succinate-CoA to two molecules of acetyl-CoA, corresponds to the hydroxypropionate-hydroxybutyrate cycle.

## Phosphate acetyltransferase-acetate kinase pathway, acetyl-CoA => acetate (module M00579, complete in this genome)
1. Acetyl-CoA <=> Acetyl phosphate. Acetyl-CoA + Orthophosphate <=> CoA + Acetyl phosphate (R00230, EC 2.3.1.8). Catalysed by phosphate acetyltransferase: pta (I6H43_06905).
2. Acetyl phosphate <=> Acetate. ATP + Acetate <=> ADP + Acetyl phosphate (R00315, EC 2.7.2.1). Catalysed by acetate kinase: I6H43_06900, I6H43_14590.

## Reductive citrate cycle (Arnon-Buchanan cycle) (module M00173, partly present)
1. Acetyl-CoA => Pyruvate. 2 Reduced ferredoxin + Acetyl-CoA + CO2 + 2 H+ <=> 2 Oxidized ferredoxin + Pyruvate + CoA (R01196, EC 1.2.7.1). Catalysed by pyruvate-ferredoxin/flavodoxin oxidoreductase: nifJ (I6H43_03490), nifJ (I6H43_16215). Alternatively: Pyruvate + CoA + Oxidized flavodoxin <=> Acetyl-CoA + CO2 + Reduced flavodoxin (R10866, EC 1.2.8.1). Catalysed by pyruvate-ferredoxin/flavodoxin oxidoreductase: nifJ.
2. Pyruvate => Phosphoenolpyruvate. ATP + Pyruvate + H2O <=> AMP + Phosphoenolpyruvate + Orthophosphate (R00199, EC 2.7.9.2). Catalysed by pyruvate, water dikinase: ppsA (I6H43_02255).
3. Phosphoenolpyruvate => Oxaloacetate. Orthophosphate + Oxaloacetate <=> H2O + Phosphoenolpyruvate + CO2 (R00345, EC 4.1.1.31). Catalysed by phosphoenolpyruvate carboxylase: ppc (I6H43_12950).
4. Oxaloacetate => (S)-Malate. (S)-Malate + NAD+ <=> Oxaloacetate + NADH + H+ (R00342, EC 1.1.1.37). Catalysed by malate dehydrogenase: mdh (I6H43_07665).
5. (S)-Malate <=> Fumarate. (S)-Malate <=> Fumarate + H2O (R01082, EC 4.2.1.2). Catalysed by fumarate hydratase, class I: I6H43_20955.
6. Fumarate <=> Succinate. Quinone + Succinate <=> Hydroquinone + Fumarate (R02164, EC 1.3.5.1). Catalysed by succinate dehydrogenase flavoprotein subunit: sdhA (I6H43_01335); succinate dehydrogenase iron-sulfur subunit: I6H43_01330; succinate dehydrogenase cytochrome b subunit: sdhC (I6H43_01345); succinate dehydrogenase membrane anchor subunit: sdhD (I6H43_01340); succinate dehydrogenase flavoprotein subunit: frdA (I6H43_16045); succinate dehydrogenase iron-sulfur subunit: I6H43_16040; succinate dehydrogenase subunit C: I6H43_16035; succinate dehydrogenase subunit D: frdD (I6H43_16030).
7. Succinate => Succinyl-CoA. ATP + Succinate + CoA <=> ADP + Orthophosphate + Succinyl-CoA (R00405, EC 6.2.1.5). Catalysed by succinyl-CoA synthetase alpha subunit: sucD (I6H43_01310); succinyl-CoA synthetase beta subunit: sucC (I6H43_01315).
8. Succinyl-CoA => 2-Oxoglutarate. Reaction R01197.
9. 2-Oxoglutarate => Isocitrate. Isocitrate + NADP+ <=> 2-Oxoglutarate + CO2 + NADPH + H+ (R00267, EC 1.1.1.42). Catalysed by isocitrate dehydrogenase: icd (I6H43_18600).
10. Isocitrate => cis-Aconitate. Isocitrate <=> cis-Aconitate + H2O (R01900, EC 4.2.1.3). Catalysed by aconitate hydratase 2 / 2-methylisocitrate dehydratase: acnB (I6H43_12840).
11. cis-Aconitate => Citrate. Citrate <=> cis-Aconitate + H2O (R01325, EC 4.2.1.3). Catalysed by aconitate hydratase 2 / 2-methylisocitrate dehydratase: acnB.
12. Citrate => (3S)-Citryl-CoA. Reaction R01322.
13. (3S)-Citryl-CoA => Oxaloacetate + Acetyl-CoA. Reaction R00354.

## Further reactions
Acetyl-CoA => Malonyl-CoA. ATP + Acetyl-CoA + HCO3- <=> ADP + Orthophosphate + Malonyl-CoA (R00742, EC 6.4.1.2). Catalysed by acetyl-CoA carboxylase, biotin carboxylase subunit: accC (I6H43_06095); acetyl-CoA carboxylase carboxyl transferase subunit alpha: accA (I6H43_05275); acetyl-CoA carboxylase carboxyl transferase subunit beta: I6H43_01975; acetyl-CoA carboxylase biotin carboxyl carrier protein: I6H43_06090.
(S)-Methylmalonyl-CoA => (R)-Methylmalonyl-CoA. (R)-Methylmalonyl-CoA <=> (S)-Methylmalonyl-CoA (R02765, EC 5.1.99.1). Catalysed by methylmalonyl-CoA/ethylmalonyl-CoA epimerase: I6H43_02565.
Acetoacetyl-CoA => Acetyl-CoA. 2 Acetyl-CoA <=> CoA + Acetoacetyl-CoA (R00238, EC 2.3.1.9). Catalysed by acetyl-CoA C-acetyltransferase: I6H43_20845.
CO2 => Formate. CO2 + Hydrogen <=> Formate (R12754, EC 1.17.98.5). Catalysed by formate dehydrogenase (hydrogenase) / hydrogen-dependent carbon dioxide reductase: fdhF (I6H43_20665).
Formate + Tetrahydrofolate => 10-Formyltetrahydrofolate. Tetrahydrofolate + Formate + ATP <=> ADP + Orthophosphate + 10-Formyltetrahydrofolate (R00943, EC 6.3.4.3). Catalysed by formate--tetrahydrofolate ligase: I6H43_18030.
10-Formyltetrahydrofolate => 5,10-Methenyltetrahydrofolate. 5,10-Methenyltetrahydrofolate + H2O <=> 10-Formyltetrahydrofolate + H+ (R01655, EC 3.5.4.9). Catalysed by methylenetetrahydrofolate dehydrogenase (NADP+) / methenyltetrahydrofolate cyclohydrolase: folD (I6H43_19975).
5,10-Methenyltetrahydrofolate => 5,10-Methylenetetrahydrofolate. 5,10-Methylenetetrahydrofolate + NADP+ <=> 5,10-Methenyltetrahydrofolate + NADPH (R01220, EC 1.5.1.5). Catalysed by methylenetetrahydrofolate dehydrogenase (NADP+) / methenyltetrahydrofolate cyclohydrolase: folD.
5,10-Methylenetetrahydrofolate => 5-Methyltetrahydrofolate. 5-Methyltetrahydrofolate + NAD+ <=> 5,10-Methylenetetrahydrofolate + NADH + H+ (R07168, EC 1.5.1.54). Catalysed by methylenetetrahydrofolate reductase (NADH): metF (I6H43_08230).
Acetate => Acetyl-CoA. ATP + Acetate + CoA <=> AMP + Diphosphate + Acetyl-CoA (R00235, EC 6.2.1.1). Catalysed by acetyl-CoA synthetase: acs (I6H43_06080).

## Modules complete in this genome
Phosphate acetyltransferase-acetate kinase pathway, acetyl-CoA => acetate (M00579)
